Isopentenyl diphosphate biosynthesis via mevalonate pathway in Nitrosopumilus ureiphilus

Class: Isoprenoid biosynthesis. Proteins placed by automatic annotation (unreviewed entries).

Sub-pathway: isopentenyl diphosphate from (R)-mevalonate
Step 1 of 3: mevalonate kinase (EC 2.7.1.36). Genes: mvk (C5F50_02285, A0A7D5R0T4)
  (R)-mevalonate + ATP = (R)-5-phosphomevalonate + ADP + H(+) [RHEA:17065]
